# Lipid metabolism > sphingolipid metabolism > complex sphingolipid biosynthesis > glycosylinositol phosphorylceramide (GIPC) biosynthesis > GIPC mannosyltransferase (GMT1)

Organism: Lotus japonicus
Source: MapMan bin assignment (MapMan store resource 543)

Genes assigned to this bin (3):
- lotjagi1g1v0079800
- lotjagi2g1v0153900
- lotjagi6g1v0071400

Identifier: 5.4.3.3.3
Parent bin: Lipid metabolism > sphingolipid metabolism > complex sphingolipid biosynthesis > glycosylinositol phosphorylceramide (GIPC) biosynthesis
